Glycine, serine and threonine metabolism - Marinicellulosiphila megalodicopiae
KEGG pathway mmeg00260
Organism: Marinicellulosiphila megalodicopiae (Prokaryotes > Bacteria > other Gammaproteobacteria > Marinicellulosiphila)
The steps and any description are KEGG's general ones. This genome's genes are matched to them by orthology.
Only part of this genome's gene assignments is listed here.
Class: Metabolism > Amino acid metabolism

Reactions:
- 4-Phospho-L-aspartate => L-Aspartate 4-semialdehyde. L-Aspartate 4-semialdehyde + Orthophosphate + NADP+ <=> 4-Phospho-L-aspartate + NADPH + H+ (R02291, EC 1.2.1.11). Catalysed by aspartate-semialdehyde dehydrogenase: TYM08_P2751.
- O-Phospho-L-serine => L-Serine. O-Phospho-L-serine + H2O <=> L-Serine + Orthophosphate (R00582, EC 3.1.3.3). Catalysed by phosphoserine phosphatase: TYM08_P3380.

Other genes on the map:
- TYM08_P0991: glycine cleavage system H protein [K02437]
